Peptidoglycan biosynthesis in Billgrantia gudaonensis

Class: Cell wall biogenesis. Proteins placed by automatic annotation (unreviewed entries).

Member: D-alanine--D-alanine ligase (EC 6.3.2.4). Genes: ddl (SAMN04487954_10939, A0A1G8XHA0)
  2 D-alanine + ATP = D-alanyl-D-alanine + ADP + phosphate + H(+) [RHEA:11224]
Member: UDP-N-acetylmuramate dehydrogenase (EC 1.3.1.98). Genes: murB (SAMN04487954_101268, A0A1G8N9W1)
  UDP-N-acetyl-alpha-D-muramate + NADP(+) = UDP-N-acetyl-3-O-(1-carboxyvinyl)-alpha-D-glucosamine + NADPH + H(+) [RHEA:12248]
Member: glutamate racemase (EC 5.1.1.3). Genes: murI (SAMN04487954_101137, A0A1G8MVP0)
  L-glutamate = D-glutamate [RHEA:12813]
Member: UDP-N-acetylmuramoyl-L-alanine--D-glutamate ligase (EC 6.3.2.9). Genes: murD (SAMN04487954_10943, A0A1G8XHG6)
  UDP-N-acetyl-alpha-D-muramoyl-L-alanine + D-glutamate + ATP = UDP-N-acetyl-alpha-D-muramoyl-L-alanyl-D-glutamate + ADP + phosphate + H(+) [RHEA:16429]
Member: UDP-N-acetylglucosamine 1-carboxyvinyltransferase (EC 2.5.1.7). Genes: murA (SAMN04487954_10969, A0A1G8XKV3)
  phosphoenolpyruvate + UDP-N-acetyl-alpha-D-glucosamine = UDP-N-acetyl-3-O-(1-carboxyvinyl)-alpha-D-glucosamine + phosphate [RHEA:18681]
Member: UDP-N-acetylmuramate--L-alanine ligase (EC 6.3.2.8). Genes: murC (SAMN04487954_10940, A0A1G8XHD4)
  UDP-N-acetyl-alpha-D-muramate + L-alanine + ATP = UDP-N-acetyl-alpha-D-muramoyl-L-alanine + ADP + phosphate + H(+) [RHEA:23372]
Member: UDP-N-acetylmuramoyl-L-alanyl-D-glutamate--2,6-diaminopimelate ligase (EC 6.3.2.13). Genes: murE (SAMN04487954_10946, A0A1G8XI75)
  UDP-N-acetyl-alpha-D-muramoyl-L-alanyl-D-glutamate + meso-2,6-diaminopimelate + ATP = UDP-N-acetyl-alpha-D-muramoyl-L-alanyl-gamma-D-glutamyl-meso-2,6-diaminopimelate + ADP + phosphate + H(+) [RHEA:23676]
Member: peptidoglycan glycosyltransferase (EC 2.4.99.28). Genes: SAMN04487954_103248 (A0A1G8RKY3), mrdB (SAMN04487954_104277, A0A1G8TE69), mtgA (SAMN04487954_10545, A0A1G8U2D1), ftsW (SAMN04487954_10942, A0A1G8XIE6)
  [GlcNAc-(1->4)-Mur2Ac(oyl-L-Ala-gamma-D-Glu-L-Lys-D-Ala-D-Ala)](n)-di-trans,octa-cis-undecaprenyl diphosphate + beta-D-GlcNAc-(1->4)-Mur2Ac(oyl-L-Ala-gamma-D-Glu-L-Lys-D-Ala-D-Ala)-di-trans,octa-cis-undecaprenyl diphosphate = [GlcNAc-(1->4)-Mur2Ac(oyl-L-Ala-gamma-D-Glu-L-Lys-D-Ala-D-Ala)](n+1)-di-trans,octa-cis-undecaprenyl diphosphate + di-trans,octa-cis-undecaprenyl diphosphate + H(+) [RHEA:23708]
Member: UDP-N-acetylmuramoyl-tripeptide--D-alanyl-D-alanine ligase (EC 6.3.2.10). Genes: murF (SAMN04487954_10945, A0A1G8XHN6)
  D-alanyl-D-alanine + UDP-N-acetyl-alpha-D-muramoyl-L-alanyl-gamma-D-glutamyl-meso-2,6-diaminopimelate + ATP = UDP-N-acetyl-alpha-D-muramoyl-L-alanyl-gamma-D-glutamyl-meso-2,6-diaminopimeloyl-D-alanyl-D-alanine + ADP + phosphate + H(+) [RHEA:28374]
Member: phospho-N-acetylmuramoyl-pentapeptide-transferase (EC 2.7.8.13). Genes: mraY (SAMN04487954_10944, A0A1G8XHK3)
  UDP-N-acetyl-alpha-D-muramoyl-L-alanyl-gamma-D-glutamyl-meso-2,6-diaminopimeloyl-D-alanyl-D-alanine + di-trans,octa-cis-undecaprenyl phosphate = di-trans,octa-cis-undecaprenyl diphospho-N-acetyl-alpha-D-muramoyl-L-alanyl-D-glutamyl-meso-2,6-diaminopimeloyl-D-alanyl-D-alanine + UMP [RHEA:28386]
Member: undecaprenyldiphospho-muramoylpentapeptide beta-N-acetylglucosaminyltransferase (EC 2.4.1.227). Genes: murG (SAMN04487954_10941, A0A1G8XH54)
  di-trans,octa-cis-undecaprenyl diphospho-N-acetyl-alpha-D-muramoyl-L-alanyl-D-glutamyl-meso-2,6-diaminopimeloyl-D-alanyl-D-alanine + UDP-N-acetyl-alpha-D-glucosamine = di-trans,octa-cis-undecaprenyl diphospho-[N-acetyl-alpha-D-glucosaminyl-(1->4)]-N-acetyl-alpha-D-muramoyl-L-alanyl-D-glutamyl-meso-2,6-diaminopimeloyl-D-alanyl-D-alanine + UDP + H(+) [RHEA:31227]
Other members. Genes: SAMN04487954_10136 (A0A1G8MKE7), SAMN04487954_104263 (A0A1G8TC20), SAMN04487954_104265 (A0A1G8TCJ7), SAMN04487954_104274 (A0A1G8TDI0), mrdA (SAMN04487954_104278, A0A1G8TDR3), SAMN04487954_10677 (A0A1G8V4H8), SAMN04487954_106163 (A0A1G8VF24), ftsI (SAMN04487954_10947, A0A1G8XIY5), SAMN04487954_11280 (A0A1G8ZQE7), murJ (SAMN04487954_11712, A0A1G9C3E8)
